Organism: Canis lupus familiaris
Source: Rat Genome Database Pathway Ontology annotations
Evidence codes: ISO sequence orthology

Genes annotated directly: ISO from SMPDB (8):
- CARS1 (cysteinyl-tRNA synthetase 1)
- CDO1 (cysteine dioxygenase type 1)
- CTH (cystathionine gamma-lyase)
- CTNS (cystinosin, lysosomal cystine transporter)
- GCLC (glutamate-cysteine ligase catalytic subunit)
- GCLM (glutamate-cysteine ligase modifier subunit)
- GOT1 (glutamic-oxaloacetic transaminase 1)
- MPST (mercaptopyruvate sulfurtransferase)

Pathway: ocular nonnephropathic cystinosis pathway
A variant of the classic nephropathic cystinosis type.
Identifier: PW:0002218
Synonyms: ocular non-nephropathic cystinosis pathway
Parent terms: is a cystinosis pathway
